Pyruvate metabolism in Psychrobacter glaciei
Subsystem of Psychrobacter_glaciei_S33_bc28_testmultiplegenomes (TheMEMOLab/SalmonMicrobialGenomeAtlas_SMGA), a genome-scale metabolic model of Psychrobacter glaciei. It holds 22 reactions and 30 genes.

- Aminoacetaldehyde + H2O + NAD+ ⇌ Glycine + 2 H+ + NADH in the cytosol. aldehyde dehydrogenase (aminoacetaldehyde, nad[c]), encoded by Psychrobacter_glaciei_S33_bc28__testmultiplegenomes.RAST.CDS.542 or Psychrobacter_glaciei_S33_bc28__testmultiplegenomes.RAST.CDS.2853 or Psychrobacter_glaciei_S33_bc28__testmultiplegenomes.RAST.CDS.2896 or Psychrobacter_glaciei_S33_bc28__testmultiplegenomes.RAST.CDS.11 or Psychrobacter_glaciei_S33_bc28__testmultiplegenomes.RAST.CDS.1021 or Psychrobacter_glaciei_S33_bc28__testmultiplegenomes.RAST.CDS.157.
- Acetate + ATP ⇌ Acetyl phosphate + ADP in the cytosol. acetate kinase (EC 2.7.2.1, 2.7.2.15), encoded by Psychrobacter_glaciei_S33_bc28__testmultiplegenomes.RAST.CDS.2024.
- Acetyl-CoA + phosphate ⇌ Acetyl phosphate + CoA in the cytosol. phosphotransacetylase (EC 2.3.1.8), encoded by Psychrobacter_glaciei_S33_bc28__testmultiplegenomes.RAST.CDS.2023.
- D-Glyceraldehyde + H+ + NADH ⇌ Glycerol + NAD+ in the cytosol. alcohol dehydrogenase (glycerol) (EC 1.1.1.21, 1.1.1.72), encoded by Psychrobacter_glaciei_S33_bc28__testmultiplegenomes.RAST.CDS.454 or Psychrobacter_glaciei_S33_bc28__testmultiplegenomes.RAST.CDS.1599 or Psychrobacter_glaciei_S33_bc28__testmultiplegenomes.RAST.CDS.1647.
- butanol + NAD+ ⇌ Butanal + H+ + NADH in the cytosol. alcohol dehydrogenase (butanol) (EC 1.1.1, 1.1.1.-), encoded by Psychrobacter_glaciei_S33_bc28__testmultiplegenomes.RAST.CDS.9.
- H+ + NADH + Propanal ⇌ NAD+ + 1-Propanol in the cytosol. alcohol dehydrogenase Propanal, encoded by Psychrobacter_glaciei_S33_bc28__testmultiplegenomes.RAST.CDS.1647 or Psychrobacter_glaciei_S33_bc28__testmultiplegenomes.RAST.CDS.1599 or Psychrobacter_glaciei_S33_bc28__testmultiplegenomes.RAST.CDS.454.
- H+ + methylglyoxal + NADPH → hydroxyacetone + NADP+ in the cytosol. Aldose Reductase (Methylglyoxal) (EC 1.1.1, 1.1.1.-), encoded by Psychrobacter_glaciei_S33_bc28__testmultiplegenomes.RAST.CDS.9.
- H2O + (S)-lactaldehyde + NAD+ → 2 H+ + L-lactate + NADH in the cytosol. Lactaldehyde Dehydrogenase (EC 1.2.1.22), encoded by Psychrobacter_glaciei_S33_bc28__testmultiplegenomes.RAST.CDS.727 or Psychrobacter_glaciei_S33_bc28__testmultiplegenomes.RAST.CDS.223 or Psychrobacter_glaciei_S33_bc28__testmultiplegenomes.RAST.CDS.224.
- 2 Ferricytochrome c + L-lactate → 2 Ferrocytochrome C + 2 H+ + Pyruvate in the cytosol. L-Lactate dehydrogenase, irreversible, encoded by Psychrobacter_glaciei_S33_bc28__testmultiplegenomes.RAST.CDS.2898.
- 2-Oxobutanoate + H+ + Pyruvate → (S)-2-Aceto-2-hydroxybutanoate + CO2 in the cytosol. 2-aceto-2-hydroxybutanoate synthase (EC 2.2.1.6), encoded by Psychrobacter_glaciei_S33_bc28__testmultiplegenomes.RAST.CDS.2442 or Psychrobacter_glaciei_S33_bc28__testmultiplegenomes.RAST.CDS.2443.
- D-lactate + NAD+ ⇌ H+ + NADH + Pyruvate in the cytosol. D-Lactate Dehydrogenase (EC 1.1.1.28), encoded by Psychrobacter_glaciei_S33_bc28__testmultiplegenomes.RAST.CDS.2851 or Psychrobacter_glaciei_S33_bc28__testmultiplegenomes.RAST.CDS.2899.
- CoA + NAD+ + Pyruvate → Acetyl-CoA + CO2 + NADH in the cytosol. pyruvate dehydrogenase (EC 1.2.1, 1.2.1.51, 1.2.4.1), encoded by Psychrobacter_glaciei_S33_bc28__testmultiplegenomes.RAST.CDS.2795 or Psychrobacter_glaciei_S33_bc28__testmultiplegenomes.RAST.CDS.585 or Psychrobacter_glaciei_S33_bc28__testmultiplegenomes.RAST.CDS.584.
- Acetaldehyde + CoA + NAD+ ⇌ Acetyl-CoA + H+ + NADH in the cytosol. acetaldehyde dehydrogenase (acetylating) (EC 1.2.1.10), encoded by Psychrobacter_glaciei_S33_bc28__testmultiplegenomes.RAST.CDS.454 or Psychrobacter_glaciei_S33_bc28__testmultiplegenomes.RAST.CDS.1599 or Psychrobacter_glaciei_S33_bc28__testmultiplegenomes.RAST.CDS.1647.
- Acetyl-CoA + Carboxybiotin-carboxyl-carrier protein → Holocarboxylase (biotin covalent bound to Lys residue of apoC) + Malonyl-CoA in the cytosol. Acetyl-CoA:carbon-dioxide ligase (ADP-forming), encoded by Psychrobacter_glaciei_S33_bc28__testmultiplegenomes.RAST.CDS.2346 and Psychrobacter_glaciei_S33_bc28__testmultiplegenomes.RAST.CDS.1968.
- H+ + Pyruvate → Acetaldehyde + CO2 in the cytosol. pyruvate decarboxylase (EC 4.1.1.1), encoded by Psychrobacter_glaciei_S33_bc28__testmultiplegenomes.RAST.CDS.2842.
- L-lactate + Ubiquinone-8 → Pyruvate + Ubiquinol-8 in the cytosol. L-Lactate dehydrogenase (ubiquinone) (EC 1.1.2.3), encoded by Psychrobacter_glaciei_S33_bc28__testmultiplegenomes.RAST.CDS.2898.
- L-lactate + Menaquinone 8 → Menaquinol 8 + Pyruvate in the cytosol. L-Lactate dehydrogenase (menaquinone) (EC 1.1.2.3), encoded by Psychrobacter_glaciei_S33_bc28__testmultiplegenomes.RAST.CDS.2898.
- L-malate + NADP+ → CO2 + NADPH + Pyruvate in the cytosol. Malic Enzyme (NADP) (EC 1.1.1.40), encoded by Psychrobacter_glaciei_S33_bc28__testmultiplegenomes.RAST.CDS.2909.
- H+ + Oxaloacetate + phosphate ⇌ CO2 + H2O + Phosphoenolpyruvate in the cytosol. phosphoenolpyruvate carboxylase, reversible, encoded by Psychrobacter_glaciei_S33_bc28__testmultiplegenomes.RAST.CDS.188.
- H2O + (R)-S-lactoylglutathionate(1-) → Reduced glutathione + H+ + D-lactate in the cytosol. Hydroxyacylglutathione Hydrolase (EC 3.1.2.6), encoded by Psychrobacter_glaciei_S33_bc28__testmultiplegenomes.RAST.CDS.458.
- Reduced glutathione + methylglyoxal → (R)-S-lactoylglutathionate(1-) in the cytosol. Lactoylglutathione Lyase (EC 4.4.1.5), encoded by Psychrobacter_glaciei_S33_bc28__testmultiplegenomes.RAST.CDS.2055.
- D-lactate + Ubiquinone-8 → Pyruvate + Ubiquinol-8 in the cytosol. D-lactate dehydrogenase, encoded by Psychrobacter_glaciei_S33_bc28__testmultiplegenomes.RAST.CDS.2899 or Psychrobacter_glaciei_S33_bc28__testmultiplegenomes.RAST.CDS.2851.